O-Antigen nucleotide sugar biosynthesis - Paraburkholderia acidisoli
KEGG pathway pacs00541
Organism: Paraburkholderia acidisoli (Prokaryotes > Bacteria > Betaproteobacteria > Paraburkholderia)
Projected from a reference pathway through KEGG orthologs, so not all of it need apply to this organism.
Class: Metabolism > Glycan biosynthesis and metabolism

ADP-LDmanHep biosynthesis, sedoheptulose-7P => ADP-LDmanHep (module M00064, complete in this genome)
(1) Sedoheptulose 7-phosphate <=> D-glycero-beta-D-manno-Heptose 7-phosphate (R05645, EC 5.3.1.28). Catalysed by D-sedoheptulose 7-phosphate isomerase: FAZ98_00565, FAZ98_02540.
(2) D-glycero-beta-D-manno-Heptose 7-phosphate => D-glycero-beta-D-manno-Heptose 1,7-bisphosphate. ATP + D-glycero-beta-D-manno-Heptose 7-phosphate <=> ADP + D-glycero-beta-D-manno-Heptose 1,7-bisphosphate (R05646, EC 2.7.1.167). Catalysed by D-glycero-beta-D-manno-heptose-7-phosphate kinase: rfaE1 (FAZ98_09770).
(3) D-glycero-beta-D-manno-Heptose 1,7-bisphosphate => D-glycero-beta-D-manno-Heptose 1-phosphate. D-glycero-beta-D-manno-Heptose 1,7-bisphosphate + H2O <=> D-glycero-beta-D-manno-Heptose 1-phosphate + Orthophosphate (R05647, EC 3.1.3.82). Catalysed by D-glycero-D-manno-heptose 1,7-bisphosphate phosphatase: gmhB (FAZ98_02530), gmhB (FAZ98_11500), FAZ98_17605.
(4) D-glycero-beta-D-manno-Heptose 1-phosphate => ADP-D-glycero-beta-D-manno-heptose. ATP + D-glycero-beta-D-manno-Heptose 1-phosphate <=> Diphosphate + ADP-D-glycero-beta-D-manno-heptose (R05644, EC 2.7.7.70). Catalysed by D-glycero-beta-D-manno-heptose 1-phosphate adenylyltransferase: rfaE2 (FAZ98_01005).
(5) ADP-D-glycero-beta-D-manno-heptose <=> ADP-L-glycero-beta-D-manno-heptose (R05176, EC 5.1.3.20). Catalysed by ADP-L-glycero-D-manno-heptose 6-epimerase: rfaD (FAZ98_03040), rfaD (FAZ98_09765).

CMP-KDO biosynthesis, ribulose-5P => CMP-KDO (module M00063, complete in this genome)
(1) D-Ribulose 5-phosphate <=> D-Arabinose 5-phosphate. D-Arabinose 5-phosphate <=> D-Ribulose 5-phosphate (R01530, EC 5.3.1.13). Catalysed by arabinose-5-phosphate isomerase: FAZ98_01495.
(2) D-Arabinose 5-phosphate => 3-Deoxy-D-manno-octulosonate 8-phosphate. 3-Deoxy-D-manno-octulosonate 8-phosphate + Orthophosphate <=> Phosphoenolpyruvate + D-Arabinose 5-phosphate + H2O (R03254, EC 2.5.1.55). Catalysed by 2-dehydro-3-deoxyphosphooctonate aldolase (KDO 8-P synthase): kdsA (FAZ98_05630).
(3) 3-Deoxy-D-manno-octulosonate 8-phosphate => 3-Deoxy-D-manno-octulosonate. 3-Deoxy-D-manno-octulosonate 8-phosphate + H2O <=> 3-Deoxy-D-manno-octulosonate + Orthophosphate (R03350, EC 3.1.3.45). Catalysed by 3-deoxy-D-manno-octulosonate 8-phosphate phosphatase (KDO 8-P phosphatase): FAZ98_01490.
(4) 3-Deoxy-D-manno-octulosonate => CMP-3-deoxy-D-manno-octulosonate. CTP + 3-Deoxy-D-manno-octulosonate <=> Diphosphate + CMP-3-deoxy-D-manno-octulosonate (R03351, EC 2.7.7.38). Catalysed by 3-deoxy-manno-octulosonate cytidylyltransferase (CMP-KDO synthetase): kdsB (FAZ98_10840).

dTDP-L-Rha biosynthesis, Glc-1P => dTDP-L-Rha (module M00793, complete in this genome)
(1) D-Glucose 1-phosphate => dTDP-glucose. dTTP + D-Glucose 1-phosphate <=> Diphosphate + dTDP-glucose (R02328, EC 2.7.7.24). Catalysed by glucose-1-phosphate thymidylyltransferase: rfbA (FAZ98_03025).
(2) dTDP-glucose => dTDP-4-oxo-6-deoxy-D-glucose. dTDP-glucose <=> dTDP-4-oxo-6-deoxy-D-glucose + H2O (R06513, EC 4.2.1.46). Catalysed by dTDP-glucose 4,6-dehydratase: rfbB (FAZ98_03020).
(3) dTDP-4-oxo-6-deoxy-D-glucose <=> dTDP-4-dehydro-beta-L-rhamnose (R06514, EC 5.1.3.13). Catalysed by dTDP-4-dehydrorhamnose 3,5-epimerase: rfbC (FAZ98_03030).
(4) dTDP-4-dehydro-beta-L-rhamnose => dTDP-L-rhamnose. dTDP-L-rhamnose + NADP+ <=> dTDP-4-dehydro-beta-L-rhamnose + NADPH + H+ (R02777, EC 1.1.1.133). Catalysed by dTDP-4-dehydrorhamnose reductase: rfbD (FAZ98_03035), FAZ98_08940.

GDP-DDmanHep biosynthesis, sedoheptulose-7P => GDP-DDmanHep (module M01028, complete in this genome)
(1) Sedoheptulose 7-phosphate <=> D-glycero-alpha-D-manno-Heptose 7-phosphate (R09769, EC 5.3.1.28). Catalysed by D-sedoheptulose 7-phosphate isomerase: FAZ98_00565, FAZ98_02540.
(2) D-glycero-alpha-D-manno-Heptose 7-phosphate => D-glycero-alpha-D-manno-Heptose 1,7-bisphosphate. D-glycero-alpha-D-manno-Heptose 7-phosphate + ATP <=> D-glycero-alpha-D-manno-Heptose 1,7-bisphosphate + ADP (R09770, EC 2.7.1.168). Catalysed by D-glycero-alpha-D-manno-heptose-7-phosphate kinase: FAZ98_02525.
(3) D-glycero-alpha-D-manno-Heptose 1,7-bisphosphate => D-glycero-alpha-D-manno-Heptose 1-phosphate. D-glycero-alpha-D-manno-Heptose 1,7-bisphosphate + H2O <=> D-glycero-alpha-D-manno-Heptose 1-phosphate + Orthophosphate (R09771, EC 3.1.3.83). Catalysed by D-glycero-D-manno-heptose 1,7-bisphosphate phosphatase: gmhB, FAZ98_17605.
(4) D-glycero-alpha-D-manno-Heptose 1-phosphate => GDP-D-glycero-alpha-D-manno-heptose. D-glycero-alpha-D-manno-Heptose 1-phosphate + GTP <=> GDP-D-glycero-alpha-D-manno-heptose + Diphosphate (R09772, EC 2.7.7.71). Catalysed by D-glycero-alpha-D-manno-heptose 1-phosphate guanylyltransferase: FAZ98_02535.

GDP-6-deoxy-Tal biosynthesis, GDP-Man => GDP-6-deoxy-Tal (module M01019, complete in this genome)
(1) GDP-mannose => GDP-4-dehydro-6-deoxy-D-mannose. GDP-mannose <=> GDP-4-dehydro-6-deoxy-D-mannose + H2O (R00888, EC 4.2.1.47). Catalysed by GDPmannose 4,6-dehydratase: gmd (FAZ98_02285), gmd (FAZ98_16980).
(2) GDP-4-dehydro-6-deoxy-D-mannose => GDP-6-deoxy-D-talose. GDP-6-deoxy-D-talose + NAD+ <=> GDP-4-dehydro-6-deoxy-D-mannose + NADH + H+ (R03396, EC 1.1.1.135). Catalysed by GDP-6-deoxy-D-talose 4-dehydrogenase: FAZ98_16985. Alternatively: GDP-6-deoxy-D-talose + NADP+ <=> GDP-4-dehydro-6-deoxy-D-mannose + NADPH + H+ (R03398, EC 1.1.1.135). Catalysed by GDP-6-deoxy-D-talose 4-dehydrogenase: FAZ98_16985.

UDP-ManNAcA biosynthesis, UDP-GlcNAc => UDP-ManNAcA (module M01014, complete in this genome)
(1) UDP-N-acetyl-alpha-D-glucosamine <=> UDP-N-acetyl-D-mannosamine (R00420, EC 5.1.3.14). Catalysed by UDP-N-acetylglucosamine 2-epimerase (non-hydrolysing): FAZ98_11555, FAZ98_26855.
(2) UDP-N-acetyl-D-mannosamine => UDP-N-acetyl-D-mannosaminouronate. UDP-N-acetyl-D-mannosamine + 2 NAD+ + H2O <=> UDP-N-acetyl-D-mannosaminouronate + 2 NADH + 2 H+ (R03317, EC 1.1.1.336). Catalysed by UDP-N-acetyl-D-mannosaminuronic acid dehydrogenase: wecC (FAZ98_11550).

Further reactions
* UDP-glucose => UDP-glucuronate. UDP-glucose + H2O + 2 NAD+ <=> UDP-glucuronate + 2 NADH + 2 H+ (R00286, EC 1.1.1.22). Catalysed by UDPglucose 6-dehydrogenase: FAZ98_09775, FAZ98_17030.
* Undecaprenyl phosphate alpha-L-Ara4FN => Undecaprenyl phosphate alpha-L-Ara4N. Undecaprenyl phosphate alpha-L-Ara4FN + H2O <=> Undecaprenyl phosphate alpha-L-Ara4N + Formate (R07662, EC 3.5.1.-). Catalysed by undecaprenyl phosphate-alpha-L-ara4FN deformylase: FAZ98_07570.
* CDP-4-dehydro-6-deoxy-D-glucose => CDP-4-dehydro-3,6-dideoxy-D-glucose. CDP-4-dehydro-3,6-dideoxy-D-glucose + NAD+ + H2O <=> CDP-4-dehydro-6-deoxy-D-glucose + NADH + H+ (R03391, EC 1.17.1.1). Catalysed by CDP-4-dehydro-6-deoxyglucose reductase, E3: FAZ98_10500.
* CDP-4-dehydro-6-deoxy-D-glucose => CDP-4-dehydro-3,6-dideoxy-D-glucose. CDP-4-dehydro-3,6-dideoxy-D-glucose + NADP+ + H2O <=> CDP-4-dehydro-6-deoxy-D-glucose + NADPH + H+ (R03392, EC 1.17.1.1). Catalysed by CDP-4-dehydro-6-deoxyglucose reductase, E3: FAZ98_10500.
* GDP-4-dehydro-6-deoxy-D-mannose => GDP-L-fucose. GDP-L-fucose + NADP+ <=> GDP-4-dehydro-6-deoxy-D-mannose + NADPH + H+ (R05692, EC 1.1.1.271). Catalysed by GDP-L-fucose synthase: FAZ98_02290.
* D-Mannose 1-phosphate <=> GDP-mannose. GTP + D-Mannose 1-phosphate <=> Diphosphate + GDP-mannose (R00885, EC 2.7.7.13). Catalysed by mannose-1-phosphate guanylyltransferase / mannose-6-phosphate isomerase: FAZ98_02270, FAZ98_02605, FAZ98_17040.
* D-Glucose 1-phosphate <=> UDP-glucose. UTP + D-Glucose 1-phosphate <=> Diphosphate + UDP-glucose (R00289, EC 2.7.7.9). Catalysed by UTP--glucose-1-phosphate uridylyltransferase: galU (FAZ98_02250), galU (FAZ98_04925), galU (FAZ98_16945).
* N-Acetyl-alpha-D-glucosamine 1-phosphate => UDP-N-acetyl-alpha-D-glucosamine. UTP + N-Acetyl-alpha-D-glucosamine 1-phosphate <=> Diphosphate + UDP-N-acetyl-alpha-D-glucosamine (R00416, EC 2.7.7.23). Catalysed by bifunctional UDP-N-acetylglucosamine pyrophosphorylase / glucosamine-1-phosphate N-acetyltransferase: glmU (FAZ98_13240).

Modules complete in this genome
* CMP-KDO biosynthesis, ribulose-5P => CMP-KDO (M00063)
* ADP-LDmanHep biosynthesis, sedoheptulose-7P => ADP-LDmanHep (M00064)
* dTDP-L-Rha biosynthesis, Glc-1P => dTDP-L-Rha (M00793)
* GDP-L-Fuc biosynthesis, GDP-Man => GDP-L-Fuc (M01016)
* GDP-DDmanHep biosynthesis, sedoheptulose-7P => GDP-DDmanHep (M01028)
* UDP-ManNAcA biosynthesis, UDP-GlcNAc => UDP-ManNAcA (M01014)
* GDP-6-deoxy-Tal biosynthesis, GDP-Man => GDP-6-deoxy-Tal (M01019)
